A KEGG organism pathway
Organism: Galeopterus variegatus (Sunda flying lemur) (Eukaryotes > Animals > Mammals > Dermoptera)
The steps and any description are KEGG's general ones. This genome's genes are matched to them by orthology.

Interactions and regulation (reference wiring, genes placed by orthology)
  ATP is linked to RHOA (relation type not given).
  RHOA indirectly activates CFL2/CFL1.
  Potassium cation is linked to the complex of CASP1 + NLRP3 + PYCARD (relation type not given).
  The complex of CASP1 + NLRP3 + PYCARD activates IL1B.
  3',5'-Cyclic AMP is linked to MAPK12 group (MAPK12, MAPK11, MAPK13, MAPK14) and MAPK1/MAPK3 (relation type not given).
  MAPK12 group activates FOS/JUN by phosphorylation.
  MAPK1/MAPK3 activates FOS/JUN by phosphorylation.
  SERPING1 inhibits the complex of C1R + C1S + C1QA/C1QB/C1QC.
  The complex of C1R + C1S + C1QA/C1QB/C1QC activates the complex of C4A + C2.
  The complex of C4A + C2 indirectly activates C3 and C5.
  C4BPA/C4BPB/103610433 [C4BPA] inhibits C4A.
  IRF1 induces expression of IL12A/IL12B.
  IRF8 induces expression of IL12A/IL12B.
  TLR4 activates the complex of MYD88 + TIRAP and TICAM2.
  TLR4 indirectly activates MAPK1/MAPK3 and GNAI3/GNAI1/GNAI2 by phosphorylation.
  TICAM2 activates TICAM1.
  TICAM1 indirectly activates IRF3.
  GNAI3/GNAI1/GNAI2 indirectly activates MAPK12 group, MAPK8 group (MAPK8, MAPK9, 103582610 [JNK], 103603521 [JNK]) and MAPK1/MAPK3 by phosphorylation.
  MAPK8 group activates FOS/JUN by phosphorylation.
  MYD88 activates the complex of IRAK1 + IRAK4.
  The complex of IRAK1 + IRAK4 activates TRAF6.
  TRAF6 indirectly activates MAPK12 group and MAPK8 group by phosphorylation.
  TRAF6 indirectly activates NFKB1/RELA.
  NOD1 indirectly activates IL1A/IL1B.
  IL1A/IL1B indirectly activates NOS2.

Genes
  C1R (103595775): complement C1r subcomponent [K01330; EC 3.4.21.41]
  C1S (103595776): complement C1s subcomponent [K01331; EC 3.4.21.42]
  C2 (103592349): complement C2 [K01332; EC 3.4.21.43]
  CASP1 (103595946): caspase-1 [K01370; EC 3.4.22.36]
  CALM1 (103588449): calmodulin [K02183]
  CALML4 (103591330): calmodulin-like protein 4 isoform X1 [K02183]
  CALM3 (103592983): LOW QUALITY PROTEIN: calmodulin [K02183]
  CALML6 (103599723): LOW QUALITY PROTEIN: calmodulin-like protein 6 [K02183]
  103601309: calmodulin-like protein 3 [K02183]
  CALML5 (103601310): calmodulin-like protein 5 [K02183]
  103601992: calmodulin-like [K02183]
  CASP3 (103589530): caspase-3 [K02187; EC 3.4.22.56]
  NFKB1 (103597025): nuclear factor NF-kappa-B p105 subunit [K02580]
  TNF (103592383): tumor necrosis factor [K03156]
  TRAF6 (103601167): TNF receptor-associated factor 6 [K03175; EC 2.3.2.27]
  C1QA (103590492): complement C1q subcomponent subunit A [K03986]
  C1QB (103590523): complement C1q subcomponent subunit B [K03987]
  C1QC (103590497): complement C1q subcomponent subunit C [K03988]
  C4A (103592343): complement C4-A isoform X1 [K03989]
  C3 (103599528): complement C3 [K03990]
  C5 (103591011): complement C5 [K03994]
  SERPING1 (103596324): plasma protease C1 inhibitor [K04001]
  C4BPA (103603178): C4b-binding protein alpha chain [K04002]
  103610433: complement component 4 binding protein alpha [K04002]
  C4BPB (103603179): C4b-binding protein beta chain isoform X1 [K04003]
  MAPK1 (103592192): mitogen-activated protein kinase 1 [K04371; EC 2.7.11.24]
  MAPK3 (103600324): mitogen-activated protein kinase 3 [K04371; EC 2.7.11.24]
  FOS (103605891): proto-oncogene c-Fos [K04379]
  IL1A (103595826): interleukin-1 alpha [K04383]
  CD14 (103601449): monocyte differentiation antigen CD14 [K04391]
  CASP7 (103589128): caspase-7 isoform X1 [K04397; EC 3.4.22.60]
  103582610: mitogen-activated protein kinase 9-like isoform X1 [K04440; EC 2.7.11.24]
  MAPK8 (103585627): mitogen-activated protein kinase 8 [K04440; EC 2.7.11.24]
  103603521: mitogen-activated protein kinase 10 [K04440; EC 2.7.11.24]
  MAPK9 (103606635): mitogen-activated protein kinase 9 isoform X1 [K04440; EC 2.7.11.24]
  MAPK12 (103587477): mitogen-activated protein kinase 12 isoform X1 [K04441; EC 2.7.11.24]
  MAPK11 (103587478): mitogen-activated protein kinase 11 isoform X1 [K04441; EC 2.7.11.24]
  MAPK13 (103607428): mitogen-activated protein kinase 13 isoform X1 [K04441; EC 2.7.11.24]
  MAPK14 (103607442): mitogen-activated protein kinase 14 isoform X1 [K04441; EC 2.7.11.24]
  JUN (103592390): transcription factor AP-1 [K04448]
  RHOA (103584948): transforming protein RhoA [K04513]
  IL1B (103595825): interleukin-1 beta [K04519]
  GNAI3 (103585560): guanine nucleotide-binding protein G(k) subunit alpha [K04630]
  GNAI1 (103588331): guanine nucleotide-binding protein G(i) subunit alpha-1 [K04630]
  GNAI2 (103593713): guanine nucleotide-binding protein G(i) subunit alpha-2 isoform X1 [K04630]
  MYD88 (103602129): myeloid differentiation primary response protein MyD88 [K04729]
  IRAK1 (103595100): interleukin-1 receptor-associated kinase 1 [K04730; EC 2.7.11.1]
  IRAK4 (103595699): interleukin-1 receptor-associated kinase 4 [K04733; EC 2.7.11.1]
  RELA (103595334): transcription factor p65 [K04735]
  LY96 (103595460): lymphocyte antigen 96 [K05400]
  TIRAP (103606494): toll-interleukin 1 receptor (TIR) domain-containing adaptor protein [K05403]
  IL6 (103585928): interleukin-6 [K05405]
  IL12A (103605130): LOW QUALITY PROTEIN: interleukin-12 subunit alpha [K05406]
  TICAM2 (103604035): TRIF-related adaptor molecule [K05409]
  IRF3 (103592597): interferon regulatory factor 3 [K05411]
  IL12B (103607235): interleukin-12 subunit beta [K05425]
  IL23A (103594015): interleukin-23 subunit alpha [K05426]
  IL10 (103600438): interleukin-10 [K05443]
  103591378: C-X-C motif chemokine 5/6 [K05506]
  ITGB1 (103601646): integrin beta-1 [K05719]
  CFL2 (103591327): cofilin-2 [K05765]
  CFL1 (103599224): cofilin-1 [K05765]
  TICAM1 (103603246): TIR domain-containing adapter molecule 1 [K05842]
  ITGAM (103610124): integrin alpha-M [K06461]
  ITGB2 (103599334): integrin beta-2 [K06464]
  ITGA5 (103603577): integrin alpha-5 [K06484]
  NOD1 (103597341): nucleotide-binding oligomerization domain-containing protein 1 [K08727]
  IRF1 (103589617): interferon regulatory factor 1 [K09444]
  CXCL8 (103591379): interleukin-8 [K10030]
  103605609: pulmonary surfactant-associated protein A [K10067]
  IRF8 (103586636): interferon regulatory factor 8 [K10155]
  TLR4 (103602848): toll-like receptor 4 isoform X1 [K10160]
  PYCARD (103610092): apoptosis-associated speck-like protein containing a CARD [K12799]
  NLRP3 (103596353): NACHT, LRR and PYD domains-containing protein 3 isoform X1 [K12800]
  NOS2 (103604568): LOW QUALITY PROTEIN: nitric oxide synthase, inducible [K13241; EC 1.14.13.39]

The pathway described above: Pertussis - Galeopterus variegatus (Sunda flying lemur)
KEGG pathway gvr05133
Class: Human Diseases > Infectious disease: bacterial

Pertussis, also known as whooping cough, is an acute respiratory infectious disease caused by a bacteria called Bordetella Pertussis. The characteristic symptoms are paroxysmal cough, inspiratory wheezing and post-tussive vomiting. Following the inhalation of respiratory secretions from an infected individual, bacteria enter the upper respiratory tract and adhere to epithelial cells. Several adhesion factors have been implicated: the filamentous hemagglutinin (FHA), fimbriae, and pertactin (Prn). Pertussis toxin (Ptx) and adenylate cyclase toxin (ACT) have been identified so far as major protein toxins of B. pertussis. PTX is a hexameric AB5-type exotoxin. Catalytic A subunit catalyzes the ADP-ribosylation of the Gi subunits of the heterotrimeric G protein, then inhibits multiple downstream pathways. ACT is able to penetrate the cytoplasmic membrane of host cells and becomes activated through the cleavage and the binding of calmodulin (CaM). Activated ACT converts ATP to cyclic AMP and subverts cellular signaling pathways.
